N-acetylmuramate degradation in Aestuariibaculum marinum

Class: Amino-sugar metabolism. Proteins placed by automatic annotation (unreviewed entries).

Member: N-acetylmuramic acid 6-phosphate etherase (EC 4.2.1.126). Genes: murQ (ICJ85_03830, A0A8J6Q2Q5)
  N-acetyl-D-muramate 6-phosphate + H2O = N-acetyl-D-glucosamine 6-phosphate + (R)-lactate [RHEA:26410]
